Purine nucleoside salvage in Circaetus pectoralis

Class: Purine metabolism. Proteins placed by automatic annotation (unreviewed entries).

Member: purine-nucleoside phosphorylase (EC 2.4.2.1). Genes: Pnp_0 (CIRPEC_R10209, A0A7L4ADJ7)
  inosine + phosphate = alpha-D-ribose 1-phosphate + hypoxanthine [RHEA:27646]
  guanosine + phosphate = alpha-D-ribose 1-phosphate + guanine [RHEA:13233]
  2'-deoxyguanosine + phosphate = 2-deoxy-alpha-D-ribose 1-phosphate + guanine [RHEA:27738]
  2'-deoxyinosine + phosphate = 2-deoxy-alpha-D-ribose 1-phosphate + hypoxanthine [RHEA:27750]
